A KEGG organism pathway
Organism: Anneissia japonica (feather star) (Eukaryotes > Animals > other Deuterostomes > Echinoderms)
Derived from the reference map by orthology, which does not show that the pathway is active here.

## Reactions
- OPC8-CoA => trans-2-Enoyl-OPC8-CoA. OPC8-CoA + FAD <=> trans-2-Enoyl-OPC8-CoA + FADH2 (R07888, EC 1.3.3.6). Catalysed by acyl-CoA oxidase: 117119998, 117121920, 117107837.
- 3-Oxo-OPC8-CoA => OPC6-CoA. OPC6-CoA + Acetyl-CoA <=> CoA + 3-Oxo-OPC8-CoA (R07891, EC 2.3.1.16). Catalysed by acetyl-CoA acyltransferase 1: 117119792.
- OPC6-CoA => trans-2-Enoyl-OPC6-CoA. OPC6-CoA + FAD <=> trans-2-Enoyl-OPC6-CoA + FADH2 (R07892, EC 1.3.3.6). Catalysed by acyl-CoA oxidase: 117119998, 117121920, 117107837.
- 3-Oxo-OPC6-CoA => OPC4-CoA. OPC4-CoA + Acetyl-CoA <=> CoA + 3-Oxo-OPC6-CoA (R07895, EC 2.3.1.16). Catalysed by acetyl-CoA acyltransferase 1: 117119792.
- OPC4-CoA => trans-2-Enoyl-OPC4-CoA. OPC4-CoA + FAD <=> trans-2-Enoyl-OPC4-CoA + FADH2 (R07896, EC 1.3.3.6). Catalysed by acyl-CoA oxidase: 117119998, 117121920, 117107837.
- 3-Oxo-OPC4-CoA => (+)-7-Isojasmonic acid CoA. (+)-7-Isojasmonic acid CoA + Acetyl-CoA <=> CoA + 3-Oxo-OPC4-CoA (R07899, EC 2.3.1.16). Catalysed by acetyl-CoA acyltransferase 1: 117119792.
- (9Z,12Z,15Z)-Octadecatrienoic acid => Stearidonic acid. (9Z,12Z,15Z)-Octadecatrienoic acid + Reduced acceptor + Oxygen <=> Stearidonic acid + Acceptor + 2 H2O (R07861, EC 1.14.19.-). Catalysed by acyl-CoA 6-desaturase (Delta-6 desaturase): 117113999.
- Phosphatidylcholine => (9Z,12Z,15Z)-Octadecatrienoic acid. Phosphatidylcholine + H2O <=> 1-Acyl-sn-glycero-3-phosphocholine + (9Z,12Z,15Z)-Octadecatrienoic acid (R07859, EC 3.1.1.4). Catalysed by secretory phospholipase A2: 117120535; calcium-independent phospholipase A2: 117122335.

This pathway is alpha-Linolenic acid metabolism - Anneissia japonica (feather star).
KEGG pathway ajc00592
Class: Metabolism > Lipid metabolism
